Protein lipoylation via endogenous pathway in Streptomyces griseoruber

Class: Protein modification. Proteins placed by automatic annotation (unreviewed entries).

Sub-pathway: protein N(6)-(lipoyl)lysine from octanoyl-[acyl-carrier-protein]
Step 1 of 2: lipoyl(octanoyl) transferase (EC 2.3.1.181). Genes: lipB (AQJ64_06750, A0A124I4I5)
  octanoyl-[ACP] + L-lysyl-[protein] = N(6)-octanoyl-L-lysyl-[protein] + holo-[ACP] + H(+) [RHEA:17665]
Step 2 of 2: lipoyl synthase (EC 2.8.1.8). Genes: lipA (AQJ64_06755, A0A124I4J3)
  [[Fe-S] cluster scaffold protein carrying a second [4Fe-4S](2+) cluster] + N(6)-octanoyl-L-lysyl-[protein] + 2 oxidized [2Fe-2S]-[ferredoxin] + 2 S-adenosyl-L-methionine + 4 H(+) = [[Fe-S] cluster scaffold protein] + N(6)-[(R)-dihydrolipoyl]-L-lysyl-[protein] + 4 Fe(3+) + 2 hydrogen sulfide + 2 5'-deoxyadenosine + 2 L-methionine + 2 reduced [2Fe-2S]-[ferredoxin] [RHEA:16585]
